# Proteasome - Microcaldota archaeon
KEGG pathway marv03050
Organism: Microcaldota archaeon (Prokaryotes > Archaea > Microcaldota > unclassified Microcaldota)
Genes are placed on KEGG's reference pathway by orthology. The organism may not use every step.
Only part of this genome's gene assignments is listed here.
Class: Genetic Information Processing > Folding, sorting and degradation

[Genes]
* ARM1_0185: proteasome alpha subunit [K03432; EC 3.4.25.1]
* ARM1_0428: proteasome beta subunit [K03433; EC 3.4.25.1]
